L-phenylalanine degradation in Thermaurantimonas aggregans

Class: Amino-acid degradation. Proteins placed by automatic annotation (unreviewed entries).

Other members. Genes: fahA (JCM31826_21220, A0A401XNR4)
